Organism: Ricinus communis. PlantSEED functional roles with their genes and reactions; genes were assigned by protein similarity to curated Arabidopsis enzymes.

Pyridoxal reductase (EC 1.1.1.65)
  genes: 30089.m001007
  NADP + Pyridoxol <=> NADPH + H+ + Pyridoxal
Pyridoxal kinase (EC 2.7.1.35)
  genes: 30099.m001733, 29914.m000196
  ATP + Pyridoxol <=> ADP + H+ + Pyridoxine phosphate
  ATP + PM <=> ADP + H+ + Pyridoxamine phosphate
  ATP + Pyridoxal <=> ADP + Pyridoxal phosphate + H+
Pyridoxamine 5'-phosphate oxidase (EC 1.4.3.5)
  genes: 29908.m006117
  O2 + Pyridoxine phosphate => Pyridoxal phosphate + H2O2
  H2O + O2 + Pyridoxamine phosphate => NH3 + Pyridoxal phosphate + H2O2
Pyridoxine biosynthesis glutamine amidotransferase, glutaminase subunit (EC 2.4.2.-)
  genes: 28076.m000425
  L-Glutamine + ribose-5-phosphate + Glyceraldehyde3-phosphate => 3 H2O + Phosphate + Pyridoxal phosphate + L-Glutamate + H+
Pyridoxine biosynthesis glutamine amidotransferase, synthase subunit (EC 2.4.2.-)
  genes: 29701.m000587, 29681.m001353
  L-Glutamine + ribose-5-phosphate + Glyceraldehyde3-phosphate => 3 H2O + Phosphate + Pyridoxal phosphate + L-Glutamate + H+

PlantSEED subsystem: Pyridoxine (vitamin B6) biosynthesis.
Class: Cofactors
MetaCyc pathways covered: pyridoxal 5'-phosphate salvage I; pyridoxal 5'-phosphate biosynthesis II